MapMan bin: Lipid metabolism > lipid trafficking > endoplasmic reticulum-plastid lipid transfer > TGD lipid importer complex > ATPase component TGD3
Species: Hordeum vulgare
Database: MapMan bin assignment (PLAZA 5.0)
Identifier: 5.8.2.2.3
Parent bin: Lipid metabolism > lipid trafficking > endoplasmic reticulum-plastid lipid transfer > TGD lipid importer complex

Genes assigned to this bin (1):
- Horvu_MOREX_5H01G538900
